L-tryptophan biosynthesis in Sphaerochaeta pleomorpha str. Grapes

Class: Amino-acid biosynthesis. Proteins placed by automatic annotation (unreviewed entries).

Sub-pathway: L-tryptophan from chorismate
Step 1 of 5: anthranilate synthase (EC 4.1.3.27). Genes: trpE (SpiGrapes_0885, G8QQT0)
  chorismate + L-glutamine = anthranilate + pyruvate + L-glutamate + H(+) [RHEA:21732]
Step 2 of 5: anthranilate phosphoribosyltransferase (EC 2.4.2.18). Genes: trpD (SpiGrapes_0887, G8QQT2)
  N-(5-phospho-beta-D-ribosyl)anthranilate + diphosphate = 5-phospho-alpha-D-ribose 1-diphosphate + anthranilate [RHEA:11768]
Step 3 of 5: phosphoribosylanthranilate isomerase (EC 5.3.1.24). Genes: trpF (SpiGrapes_0889, G8QQT4)
  N-(5-phospho-beta-D-ribosyl)anthranilate = 1-(2-carboxyphenylamino)-1-deoxy-D-ribulose 5-phosphate [RHEA:21540]
Step 4 of 5: indole-3-glycerol-phosphate synthase (EC 4.1.1.48). Genes: trpC (SpiGrapes_0888, G8QQT3)
  1-(2-carboxyphenylamino)-1-deoxy-D-ribulose 5-phosphate + H(+) = (1S,2R)-1-C-(indol-3-yl)glycerol 3-phosphate + CO2 + H2O [RHEA:23476]
Step 5 of 5: tryptophan synthase (EC 4.2.1.20). Genes: SpiGrapes_3204 (G8QQL9), trpB (SpiGrapes_0883, G8QQS8), trpA (SpiGrapes_0884, G8QQS9), trpB (SpiGrapes_2622, G8QUS5)
  (1S,2R)-1-C-(indol-3-yl)glycerol 3-phosphate + L-serine = D-glyceraldehyde 3-phosphate + L-tryptophan + H2O [RHEA:10532]
